L-histidine biosynthesis in Agrobacterium albertimagni AOL15

Class: Amino-acid biosynthesis. Proteins placed by automatic annotation (unreviewed entries).

Sub-pathway: L-histidine from 5-phospho-alpha-D-ribose 1-diphosphate
Step 1 of 9: ATP phosphoribosyltransferase (EC 2.4.2.17). Genes: hisG (QWE_12978, K2PE07)
  1-(5-phospho-beta-D-ribosyl)-ATP + diphosphate = 5-phospho-alpha-D-ribose 1-diphosphate + ATP [RHEA:18473]
Step 2 of 9: phosphoribosyl-ATP diphosphatase (EC 3.6.1.31). Genes: hisE (QWE_00930, K2QB06)
  1-(5-phospho-beta-D-ribosyl)-ATP + H2O = 1-(5-phospho-beta-D-ribosyl)-5'-AMP + diphosphate + H(+) [RHEA:22828]
Step 3 of 9: phosphoribosyl-AMP cyclohydrolase (EC 3.5.4.19); phosphoribosyl-ATP diphosphatase (EC 3.6.1.31). Genes: hisI (QWE_22261, K2PWL1)
  1-(5-phospho-beta-D-ribosyl)-5'-AMP + H2O = 1-(5-phospho-beta-D-ribosyl)-5-[(5-phospho-beta-D-ribosylamino)methylideneamino]imidazole-4-carboxamide [RHEA:20049]
  1-(5-phospho-beta-D-ribosyl)-ATP + H2O = 1-(5-phospho-beta-D-ribosyl)-5'-AMP + diphosphate + H(+) [RHEA:22828]
Step 4 of 9: 1-(5-phosphoribosyl)-5-[(5-phosphoribosylamino)methylideneamino]imidazole-4-carboxamide isomerase (EC 5.3.1.16). Genes: hisA (QWE_00920, K2QZN0)
  1-(5-phospho-beta-D-ribosyl)-5-[(5-phospho-beta-D-ribosylamino)methylideneamino]imidazole-4-carboxamide = 5-[(5-phospho-1-deoxy-D-ribulos-1-ylimino)methylamino]-1-(5-phospho-beta-D-ribosyl)imidazole-4-carboxamide [RHEA:15469]
Step 5 of 9: imidazole glycerol-phosphate synthase (EC 4.3.2.10). Genes: QWE_11311 (K2PEP3), hisF (QWE_00925, K2PJJ7)
  5-[(5-phospho-1-deoxy-D-ribulos-1-ylimino)methylamino]-1-(5-phospho-beta-D-ribosyl)imidazole-4-carboxamide + L-glutamine = D-erythro-1-(imidazol-4-yl)glycerol 3-phosphate + 5-amino-1-(5-phospho-beta-D-ribosyl)imidazole-4-carboxamide + L-glutamate + H(+) [RHEA:24793]
Step 5 of 9: imidazole glycerol-phosphate synthase (EC 4.3.2.10); glutaminase (EC 3.5.1.2). Genes: hisH (QWE_00915, K2QIW1), hisH (QWE_11306, K2QVV9)
  5-[(5-phospho-1-deoxy-D-ribulos-1-ylimino)methylamino]-1-(5-phospho-beta-D-ribosyl)imidazole-4-carboxamide + L-glutamine = D-erythro-1-(imidazol-4-yl)glycerol 3-phosphate + 5-amino-1-(5-phospho-beta-D-ribosyl)imidazole-4-carboxamide + L-glutamate + H(+) [RHEA:24793]
  L-glutamine + H2O = L-glutamate + NH4(+) [RHEA:15889]
Step 6 of 9: imidazoleglycerol-phosphate dehydratase (EC 4.2.1.19). Genes: hisB (QWE_00910, K2Q754)
  D-erythro-1-(imidazol-4-yl)glycerol 3-phosphate = 3-(imidazol-4-yl)-2-oxopropyl phosphate + H2O [RHEA:11040]
Step 7 of 9: histidinol-phosphate transaminase (EC 2.6.1.9). Genes: hisC (QWE_02030, K2QBP7), hisC (QWE_02740, K2QJU6)
  L-histidinol phosphate + 2-oxoglutarate = 3-(imidazol-4-yl)-2-oxopropyl phosphate + L-glutamate [RHEA:23744]
Step 8 of 9: histidinol-phosphatase (EC 3.1.3.15). Genes: QWE_14602 (K2Q173)
  L-histidinol phosphate + H2O = L-histidinol + phosphate [RHEA:14465]
Step 9 of 9: histidinol dehydrogenase (EC 1.1.1.23). Genes: hisD (QWE_19603, K2Q1Z4)
  L-histidinol + 2 NAD(+) + H2O = L-histidine + 2 NADH + 3 H(+) [RHEA:20641]

Not placed at a step:
Other members. Genes: hisZ (QWE_12973, K2QVC8)
